Organism: Daucus carota
Source: MapMan bin assignment (PLAZA 5.0)

Phosphofructokinase activities (10):
DCAR_000769, DCAR_003070, DCAR_004458, DCAR_012020, DCAR_012926, DCAR_013949, DCAR_017621, DCAR_027859, DCAR_028637, DCAR_030888

Fructose-bisphosphate aldolase (4):
DCAR_013363, DCAR_009184, DCAR_013264, DCAR_020776

Triose-phosphate isomerase (1):
DCAR_011707

Glyceraldehyde 3-phosphate dehydrogenase activities (1):
DCAR_019381

Phosphoglycerate kinase (1):
DCAR_009652

Phosphoglycerate mutase (4):
DCAR_003310, DCAR_005568, DCAR_022249, DCAR_029446

Enolase (1):
DCAR_018939

Pyruvate kinase (6):
DCAR_002619 DCAR_019889 DCAR_019890 DCAR_023501 DCAR_026870 DCAR_030345

MapMan bin: Cellular respiration > glycolysis > cytosolic glycolysis
Identifier: 2.1.1
Parent bin: Cellular respiration > glycolysis
Child terms with annotated genes: Cellular respiration > glycolysis > cytosolic glycolysis > phosphofructokinase activities (10); Cellular respiration > glycolysis > cytosolic glycolysis > fructose-bisphosphate aldolase (FBA) (4); Cellular respiration > glycolysis > cytosolic glycolysis > triose-phosphate isomerase (1); Cellular respiration > glycolysis > cytosolic glycolysis > glyceraldehyde 3-phosphate dehydrogenase activities (1); Cellular respiration > glycolysis > cytosolic glycolysis > phosphoglycerate kinase (1); Cellular respiration > glycolysis > cytosolic glycolysis > phosphoglycerate mutase (4); Cellular respiration > glycolysis > cytosolic glycolysis > enolase (1); Cellular respiration > glycolysis > cytosolic glycolysis > pyruvate kinase (6)
